Glutathione biosynthesis in Legionella israelensis

Class: Sulfur metabolism. Proteins placed by automatic annotation (unreviewed entries).

Sub-pathway: glutathione from L-cysteine and L-glutamate
Step 2 of 2: glutathione synthase (EC 6.3.2.3). Genes: gshB (Lisr_0793, A0A0W0WBJ2)
  gamma-L-glutamyl-L-cysteine + glycine + ATP = glutathione + ADP + phosphate + H(+) [RHEA:13557]
